Pathway: Base excision repair - Beutenbergia cavernae
KEGG pathway bcv03410
Organism: Beutenbergia cavernae (Prokaryotes > Bacteria > Actinomycetota > Beutenbergia)
The steps and any description are KEGG's general ones. This genome's genes are matched to them by orthology.
Class: Genetic Information Processing > Replication and repair

Base excision repair (BER) is the predominant DNA damage repair pathway for the processing of small base lesions, derived from oxidation and alkylation damages. BER is normally defined as DNA repair initiated by lesion-specific DNA glycosylases and completed by either of the two sub-pathways: short-patch BER where only one nucleotide is replaced and long-patch BER where 2-13 nucleotides are replaced. Each sub-pathway of BER relies on the formation of protein complexes that assemble at the site of the DNA lesion and facilitate repair in a coordinated fashion. This process of complex formation appears to provide an increase in specificity and efficiency to the BER pathway, thereby facilitating the maintenance of genome integrity by preventing the accumulation of highly toxic repair intermediates.

Genes:
* Bcav_1412: DNA-(apurinic or apyrimidinic site) lyase [K10773; EC 3.2.2.-, 4.2.99.18]
* Bcav_0813: uracil-DNA glycosylase [K03648; EC 3.2.2.27]
* Bcav_3282: HhH-GPD family protein [K03575; EC 3.2.2.31]
* Bcav_2363: DNA-3-methyladenine glycosylase [K03652; EC 3.2.2.21]
* Bcav_2873: DNA-formamidopyrimidine glycosylase [K10563; EC 3.2.2.23, 4.2.99.18]
* Bcav_1610: formamidopyrimidine-DNA glycosylase [K10563; EC 3.2.2.23, 4.2.99.18]
* Bcav_2454: DNA glycosylase/AP lyase, H2TH DNA-binding [K05522; EC 3.2.2.-, 4.2.99.18]
* Bcav_0132: DNA-3-methyladenine glycosylase I [K01246; EC 3.2.2.20]
* Bcav_1028: Uracil-DNA glycosylase superfamily [K21929; EC 3.2.2.27]
* Bcav_2985: exodeoxyribonuclease III Xth [K01142; EC 3.1.11.2]
* Bcav_3648: exodeoxyribonuclease III Xth [K01142; EC 3.1.11.2]
* Bcav_2685: Xylose isomerase domain protein TIM barrel [K01151; EC 3.1.21.2]
* Bcav_2200: DNA polymerase I [K02335; EC 2.7.7.7]
* Bcav_1375: DNA ligase, NAD-dependent [K01972; EC 6.5.1.2]
